Organism: Salvia bowleyana
Source: MapMan bin assignment (PLAZA 5.0)

PP1-class (6):
SalBow3G2165, SalBow3G4506, SalBow6G3704, SalBow6G4005, SalBow6G5183, SalBow7G0476

PP2A-class complexes (23):
SalBow1G0714, SalBow1G3956, SalBow1G6377, SalBow1G8165, SalBow2G0338, SalBow3G0824, SalBow3G4019, SalBow4G3328, SalBow5G3105, SalBow5G4209, SalBow5G5298, SalBow5G5733, SalBow6G0176, SalBow6G3331, SalBow6G6761, SalBow7G0448, SalBow7G2482, SalBow7G2763, SalBow8G2594, SalBow8G3841, SalBow8G4326, SalBow8G4539, SalBow8G5087

PP4-class complex (3):
SalBow4G3280, SalBow8G3917, SalBow8G0942

PP5-class (1):
SalBow7G3865

PP6-class (1):
SalBow8G3554

PPKL-class (1):
SalBow2G0045

Shewanella-like (1):
SalBow3G1267

MapMan bin: Protein modification > phosphorylation > protein serine/threonine phosphatase superfamily > PPP Fe-Zn-dependent phosphatase families
Identifier: 18.4.25.1
Parent bin: Protein modification > phosphorylation > protein serine/threonine phosphatase superfamily
Child terms with annotated genes: Protein modification > phosphorylation > protein serine/threonine phosphatase superfamily > PPP Fe-Zn-dependent phosphatase families > PP1-class phosphatase (6); Protein modification > phosphorylation > protein serine/threonine phosphatase superfamily > PPP Fe-Zn-dependent phosphatase families > PP2A-class  phosphatase complexes (23); Protein modification > phosphorylation > protein serine/threonine phosphatase superfamily > PPP Fe-Zn-dependent phosphatase families > PP4-class phosphatase complex (3); Protein modification > phosphorylation > protein serine/threonine phosphatase superfamily > PPP Fe-Zn-dependent phosphatase families > PP5-class phosphatase (1); Protein modification > phosphorylation > protein serine/threonine phosphatase superfamily > PPP Fe-Zn-dependent phosphatase families > PP6-class phosphatase (1); Protein modification > phosphorylation > protein serine/threonine phosphatase superfamily > PPP Fe-Zn-dependent phosphatase families > PPKL-class phosphatase (BSU/BSL) (1); Protein modification > phosphorylation > protein serine/threonine phosphatase superfamily > PPP Fe-Zn-dependent phosphatase families > Shewanella-like phosphatase (SLP) (1)
